# Cytokine-cytokine receptor interaction - Oenanthe melanoleuca (Eastern black-eared wheatear)
KEGG pathway oma04060
Organism: Oenanthe melanoleuca (Eastern black-eared wheatear) (Eukaryotes > Animals > Birds > Passeriformes)
Derived from the reference map by orthology, which does not show that the pathway is active here.
Class: Environmental Information Processing > Signaling molecules and interaction

Interactions and regulation (reference wiring, genes placed by orthology)
  IL6 activates the complex of IL6ST + IL6R.
  130265253 [IFNA] activates the complex of IFNAR2 + IFNAR1.
  130260924 [CCL1] activates 130249513 [CCR8]/130249844 [CCR8] and ACKR4.
  130265238 [CCL19] activates ACKR4 and CCR7.
  CCL21 activates ACKR4 and CCR7.
  130252341 [CCL3] activates 130249888 [CCR5]/130249889 [CCR5].
  130260832 [CCL4]/130260833 [CCL4] activates 130249888 [CCR5]/130249889 [CCR5].
  130252725 [IL8]/130252726 [IL8]/130252727 [IL8] activates 130255427 [CXCR2].
  IL7 activates the complex of IL7R + IL2RG.
  IL12A/IL12B/130252086 [IL12B] activates the complex of IL12RB2 + IL12RB1.
  IL23A activates IL12RB1.
  130265549 [IFNB]/130265550 [IFNB] activates the complex of IFNAR2 + IFNAR1.
  IFNG activates the complex of IFNGR2 + IFNGR1.
  FASLG activates FAS.
  TGFB1 is linked to the complex of TGFBR1 + TGFBR2/130255618 [TGFBR2] (relation type not given).
  TGFB2 is linked to the complex of TGFBR1 + TGFBR2/130255618 [TGFBR2] (relation type not given).
  TGFB3 is linked to the complex of TGFBR1 + TGFBR2/130255618 [TGFBR2] and the complex of ACVRL1 + TGFBR2/130255618 [TGFBR2] (relation type not given).
  GDF15 is linked to TGFBR2/130255618 [TGFBR2] (relation type not given).
  BMP4 activates the complex of BMPR1A + ACVR2A, the complex of BMPR1A + ACVR2B, the complex of BMPR1A + BMPR2, the complex of ACVR2A + BMPR1B, the complex of BMPR1B + ACVR2B and the complex of BMPR2 + BMPR1B.
  GDF5 activates the complex of BMPR1A + ACVR2A, the complex of BMPR1A + ACVR2B, the complex of BMPR1A + BMPR2, the complex of ACVR2A + BMPR1B, the complex of BMPR1B + ACVR2B and the complex of BMPR2 + BMPR1B.
  GDF6 activates the complex of BMPR1A + ACVR2A, the complex of BMPR1A + ACVR2B, the complex of BMPR1A + BMPR2, the complex of ACVR2A + BMPR1B, the complex of BMPR1B + ACVR2B and the complex of BMPR2 + BMPR1B.
  IL15 activates the complex of IL15RA + IL2RG + IL2RB.
  IL21 activates the complex of IL21R + IL2RG.
  EBI3 activates IL6ST.
  130262009 [IL1B]/130266786 [IL1B] activates the complex of IL1RAP + 130249342 [IL1R1] and IL1R2.
  130261993 [IL36RN] activates the complex of IL1RAP + 130249384 [IL1RL2].
  TNFSF15 activates TNFRSF25.
  TNFSF10 activates 130261979 [TNFRSF10A_B].
  GDF2 is linked to the complex of ACVRL1 + ACVR2A and the complex of ACVRL1 + BMPR2 (relation type not given).
  BMP10 is linked to the complex of ACVRL1 + ACVR2A and the complex of ACVRL1 + BMPR2 (relation type not given).
  INHA is linked to ACVR2A and ACVR2B (relation type not given).
  BMP3 is linked to ACVR2B (relation type not given).
  GDF7 activates the complex of BMPR1A + ACVR2A, the complex of BMPR1A + ACVR2B, the complex of BMPR1A + BMPR2, the complex of ACVR2A + BMPR1B, the complex of BMPR1B + ACVR2B and the complex of BMPR2 + BMPR1B.
  BMP15 activates the complex of BMPR2 + BMPR1B.
  CXCL12 activates CXCR4 and ACKR3.
  CLCF1 activates the complex of CNTFR + LIFR + IL6ST.
  CNTF activates the complex of CNTFR + LIFR + IL6ST.
  LIF activates the complex of LIFR + IL6ST.
  130262481 [IL18] activates the complex of IL18RAP + IL18R1.
  EDA activates EDAR.
  EDA activates EDA2R.
  NGF activates NGFR.
  GDF10 is linked to the complex of ACVR1B + ACVR2A (relation type not given).
  130251885 [IL17A] activates the complex of IL17RA + IL17RC.
  TNFSF11 activates TNFRSF11B and TNFRSF11A.
  130260068 [TNFSF8] activates TNFRSF8.
  INHBA is linked to the complex of ACVR1B + ACVR2A and the complex of ACVR1B + ACVR2B (relation type not given).
  INHBB is linked to the complex of ACVR1B + ACVR2A, the complex of ACVR1B + ACVR2B, the complex of ACVR1C + ACVR2A and the complex of ACVR1C + ACVR2B (relation type not given).
  GDF1 is linked to the complex of ACVR1B + ACVR2A, the complex of ACVR1B + ACVR2B, the complex of ACVR1C + ACVR2A and the complex of ACVR1C + ACVR2B (relation type not given).
  MSTN activates the complex of TGFBR1 + ACVR2B and the complex of ACVR1B + ACVR2B.
  BMP5 activates the complex of ACVR2A + ACVR1, the complex of ACVR1 + ACVR2B, the complex of BMPR2 + ACVR1, the complex of BMPR1A + ACVR2A, the complex of BMPR1A + ACVR2B, the complex of BMPR1A + BMPR2, the complex of BMPR1B + ACVR2A, the complex of BMPR1B + ACVR2B and the complex of BMPR2 + BMPR1B.
  BMP6 activates the complex of ACVR2A + ACVR1, the complex of ACVR1 + ACVR2B, the complex of BMPR2 + ACVR1, the complex of BMPR1A + ACVR2A, the complex of BMPR1A + ACVR2B, the complex of BMPR1A + BMPR2, the complex of BMPR1B + ACVR2A, the complex of BMPR1B + ACVR2B and the complex of BMPR2 + BMPR1B.
  BMP7 activates the complex of ACVR2A + ACVR1, the complex of ACVR1 + ACVR2B, the complex of BMPR2 + ACVR1, the complex of BMPR1A + ACVR2A, the complex of BMPR1A + ACVR2B, the complex of BMPR1A + BMPR2, the complex of BMPR1B + ACVR2A, the complex of BMPR1B + ACVR2B and the complex of BMPR2 + BMPR1B.
  130262184 [BMP8] activates the complex of ACVR2A + ACVR1, the complex of ACVR1 + ACVR2B, the complex of BMPR2 + ACVR1, the complex of BMPR1A + ACVR2A, the complex of BMPR1A + ACVR2B, the complex of BMPR1A + BMPR2, the complex of BMPR1B + ACVR2A, the complex of BMPR1B + ACVR2B and the complex of BMPR2 + BMPR1B.
  IL10 activates the complex of 130252014 [IL10RB] + IL10RA/130262460 [IL10RA].
  130251364 [IL17F] activates the complex of IL17RA + IL17RC.
  IL17C activates IL17RE.
  CD40LG activates CD40.
  130256270 [TNFSF18] activates TNFRSF18.
  GDF9 is linked to the complex of ACVR1B + BMPR2 (relation type not given).
  CCL28 activates CCR10.
  CCL20 activates CCR6.
  130257666 [CX3CL1] activates 130250197 [CX3CR1].
  PRL/130266541 [PRL] activates PRLR.
  130263573 [IL20] activates the complex of IL20RA + IL20RB and the complex of IL22RA1 + IL20RB.
  IL22 activates the complex of 130252014 [IL10RB] + IL22RA1.
  IL26 activates the complex of IL20RA + 130252014 [IL10RB].
  IL16 activates CD4.
  TNFSF13B activates TNFRSF17, TNFRSF13B and 130266085 [TNFRSF13C].
  AMH is linked to the complex of ACVR1 + 130265834 [AMHR2] and the complex of BMPR1A + 130265834 [AMHR2] (relation type not given).
  CSF3 activates CSF3R.
  130255289 [IFNL2_3] activates the complex of 130252014 [IL10RB] + IFNLR1.
  IL34 activates CSF1R.
  CSF1 activates CSF1R.

Genes
  NGF (130263760): nerve growth factor, beta [K02582]
  NGFR (130264102): tumor necrosis factor receptor superfamily member 16 [K02583]
  TNFRSF1A (130254769): tumor necrosis factor receptor superfamily member 1A isoform X1 [K03158]
  CD40 (130261374): tumor necrosis factor receptor superfamily member 5 isoform X1 [K03160]
  CD40LG (130253066): CD40 ligand [K03161]
  130250164: C-C chemokine receptor type 4-like [K04179]
  130249888: C-C chemokine receptor type 5-like [K04180]
  130249889: C-C chemokine receptor type 1-like [K04180]
  CCR6 (130251080): C-C chemokine receptor type 6 [K04181]
  CCR7 (130263996): C-C chemokine receptor type 7 [K04182]
  130249513: C-C chemokine receptor type 8-like [K04183]
  130249844: C-C chemokine receptor type 8-like [K04183]
  CCR9 (130248819): C-C chemokine receptor type 9 [K04184]
  CCR10 (130263932): C-C chemokine receptor type 10 [K04185]
  ACKR4 (130249879): atypical chemokine receptor 4 [K04186]
  CXCR4 (130255356): C-X-C chemokine receptor type 4 [K04189]
  CXCR5 (130262413): C-X-C chemokine receptor type 5 [K04190]
  130250197: CX3C chemokine receptor 1 [K04192]
  XCR1 (130249348): XC chemokine receptor 1 [K04193]
  ACKR3 (130255680): C-X-C chemokine receptor type 7 (atypical chemokine receptor 3) [K04304]
  130249342: interleukin-1 receptor type 1-like isoform X1 [K04386]
  IL1R2 (130251047): interleukin-1 receptor type 2 [K04387]
  TGFBR2 (130249502): TGF-beta receptor type-2 [K04388; EC 2.7.11.30]
  130255618: TGF-beta receptor type-2-like [K04388; EC 2.7.11.30]
  FASLG (130256177): tumor necrosis factor ligand superfamily member 6 [K04389]
  FAS (130254603): tumor necrosis factor receptor superfamily member 6 [K04390]
  130262009: interleukin-1 beta-like [K04519]
  130266786: interleukin-1 beta-like [K04519]
  BMP4 (130254291): bone morphogenetic protein 4 [K04662]
  BMP5 (130251664): bone morphogenetic protein 5 [K04663]
  GDF5 (130261203): growth differentiation factor 5 [K04664]
  AMH (130264559): anti-mullerian hormone [K04665]
  INHBA (130249132): inhibin beta A chain [K04667]
  ACVR2A (130255799): activin receptor type-2A [K04670; EC 2.7.11.30]
  BMPR2 (130255703): bone morphogenetic protein receptor type-2 [K04671; EC 2.7.11.30]
  130265834: anti-Muellerian hormone type-2 receptor-like [K04672; EC 2.7.11.30]
  BMPR1A (130254722): bone morphogenetic protein receptor type-1A [K04673; EC 2.7.11.30]
  TGFBR1 (130249466): TGF-beta receptor type-1 [K04674; EC 2.7.11.30]
  ACVR1 (130255760): activin receptor type-1 [K04675; EC 2.7.11.30]
  IFNG (130266695): interferon gamma [K04687]
  TNFSF10 (130256712): tumor necrosis factor ligand superfamily member 10 [K04721]
  130261979: tumor necrosis factor receptor superfamily member 10A-like isoform X1 [K04722]
  IL1RAP (130256971): interleukin 1 receptor accessory protein [K04723]
  CSF2RB (130248372): cytokine receptor common subunit beta [K04738]
  130255427: C-X-C chemokine receptor type 2-like [K05050]
  IL6R (130263195): LOW QUALITY PROTEIN: interleukin-6 receptor subunit alpha [K05055]
  IL11RA (130265340): interleukin 11 receptor alpha [K05056]
  OSMR (130264701): oncostatin M receptor [K05057]
  LIFR (130264907): leukemia inhibitory factor receptor [K05058]
  CNTFR (130265324): ciliary neurotrophic factor receptor [K05059]
  IL6ST (130264882): interleukin-6 receptor subunit beta [K05060]
  CSF3R (130262272): granulocyte colony-stimulating factor receptor [K05061]
  LEPR (130256295): leptin receptor [K05062]
  IL12RB1 (130264487): interleukin-12 receptor subunit beta-1 [K05063]
  IL12RB2 (130256457): interleukin 12 receptor beta-2 [K05064]
  130254223: granulocyte-macrophage colony-stimulating factor receptor subunit alpha-like isoform X1 [K05066]
  130254256: granulocyte-macrophage colony-stimulating factor receptor subunit alpha-like [K05066]
  IL5RA (130258343): interleukin-5 receptor subunit alpha isoform X1 [K05067]
  130266496: interleukin-2 receptor subunit alpha-like [K05068]
  IL2RB (130248433): interleukin-2 receptor subunit beta [K05069]
  IL2RG (130253047): cytokine receptor common subunit gamma [K05070]
  IL4R (130259085): interleukin-4 receptor subunit alpha isoform X1 [K05071]
  IL7R (130264795): interleukin-7 receptor subunit alpha [K05072]
  130259400: interleukin-9 receptor-like [K05073]
  IL15RA (130248506): interleukin-15 receptor subunit alpha isoform X1 [K05074]
  IL21R (130259443): interleukin-21 receptor isoform X1 [K05075]
  IL13RA1 (130253024): interleukin-13 receptor subunit alpha-1 [K05076]
  IL13RA2 (130253312): interleukin-13 receptor subunit alpha-2 isoform X1 [K05077]
  CRLF2 (130252085): thymic stromal-derived lymphopoietin receptor [K05078]
  GHR (130264705): growth hormone receptor [K05080]
  PRLR (130264797): prolactin receptor [K05081]
  MPL (130256186): thrombopoietin receptor isoform X1 [K05082]
  CSF1R (130258546): macrophage colony-stimulating factor 1 receptor [K05090; EC 2.7.10.1]
  IFNAR1 (130251879): interferon alpha/beta receptor 1 [K05130]
  IFNAR2 (130251888): interferon alpha/beta receptor 2 [K05131]
  IFNGR1 (130250883): interferon gamma receptor 1 [K05132]
  IFNGR2 (130252009): interferon gamma receptor 2 [K05133]
  IL10RA (130262399): LOW QUALITY PROTEIN: interleukin-10 receptor subunit alpha [K05134]
  130262460: interleukin-10 receptor subunit alpha-like [K05134]
  130252014: interleukin-10 receptor subunit beta-like [K05135]
  IL20RA (130251126): interleukin 20 receptor alpha [K05136]
  IL20RB (130259418): interleukin 20 receptor beta [K05137]
  IL22RA1 (130262307): interleukin 22 receptor alpha 1 [K05138]
  IFNLR1 (130262186): interferon lambda receptor 1 [K05140]
  TNFRSF1B (130261770): tumor necrosis factor receptor superfamily member 1B [K05141]
  TNFRSF4 (130261660): tumor necrosis factor receptor superfamily member 4 [K05142]
  TNFRSF8 (130261638): tumor necrosis factor receptor superfamily member 8 [K05145]
  TNFRSF9 (130261620): tumor necrosis factor receptor superfamily member 9 [K05146]
  TNFRSF11A (130249738): tumor necrosis factor receptor superfamily member 11A isoform X1 [K05147]
  TNFRSF11B (130249049): tumor necrosis factor receptor superfamily member 11B [K05148]
  TNFRSF13B (130259206): tumor necrosis factor receptor superfamily member 13B [K05150]
  130266085: tumor necrosis factor receptor superfamily member 13C-like [K05151]
  TNFRSF17 (130259185): tumor necrosis factor receptor superfamily member 17 isoform X1 [K05153]
  TNFRSF18 (130261661): tumor necrosis factor receptor superfamily member 18 [K05154]
  TNFRSF19 (130256872): tumor necrosis factor receptor superfamily member 19 [K05155]
  RELT (130259025): tumor necrosis factor receptor superfamily member 19-like [K05156]
  TNFRSF21 (130251023): tumor necrosis factor receptor superfamily member 21 [K05157]
  TNFRSF25 (130261815): tumor necrosis factor receptor superfamily member 25 [K05160]
  EDAR (130251805): tumor necrosis factor receptor superfamily member EDAR [K05162]
  EDA2R (130253246): tumor necrosis factor receptor superfamily member 27 [K05163]
  IL17RA (130262185): interleukin-17 receptor A isoform X1 [K05164]
  IL17RC (130258390): interleukin 17 receptor C [K05166]
  IL17RE (130258392): interleukin 17 receptor E [K05168]
  IL33R (130249387): interleukin 1 receptor-like 1 [K05171]
  130249384: interleukin 1 receptor-like 2 [K05172]
  IL18R1 (130257563): interleukin-18 receptor 1 isoform X1 [K05173]
  IL18RAP (130258996): interleukin-18 receptor accessory protein isoform X1 [K05174]
  IL6 (130248751): interleukin-6 [K05405]
  IL12A (130256960): interleukin-12 subunit alpha [K05406]
  130252341: C-C motif chemokine 3-like [K05408]
  130265253: interferon omega-1-like [K05414]
  130265549: interferon-like [K05415]
  130265550: interferon-like [K05415]
  LIF (130259876): leukemia inhibitory factor [K05419]
  CNTF (130253899): ciliary neurotrophic factor [K05420]
  CLCF1 (130253390): cardiotrophin-like cytokine factor 1 [K05421]
  CSF3 (130264106): granulocyte colony-stimulating factor [K05423]
  130252086: interleukin 12B [K05425]
  IL12B (130258777): interleukin-12 subunit beta [K05425]
  IL23A (130265838): interleukin 23 subunit alpha [K05426]
  IL7 (130249898): interleukin 7 [K05431]
  IL15 (130252408): interleukin 15 [K05433]
  IL21 (130252451): interleukin 21 [K05434]
  PRL (130249662): prolactin [K05439]
  130266541: prolactin [K05439]
  IL10 (130263571): interleukin 10 [K05443]
  IL22 (130248267): interleukin 22 [K05445]
  IL26 (130248692): interleukin 26 [K05446]
  CSF1 (130263757): macrophage colony-stimulating factor 1 [K05453]
  130260068: tumor necrosis factor ligand superfamily member 8-like [K05471]
  TNFSF11 (130255404): tumor necrosis factor ligand superfamily member 11 [K05473]
  TNFSF13B (130252922): tumor necrosis factor ligand superfamily member 13B isoform X1 [K05476]
  TNFSF15 (130260154): tumor necrosis factor ligand superfamily member 15 [K05478]
  130256270: tumor necrosis factor ligand superfamily member 18 [K05479]
  EDA (130253169): ectodysplasin-A [K05480]
  130262481: interleukin-18-like isoform X1 [K05482]
  130261993: interleukin-36 receptor antagonist protein-like [K05483]
  130251885: interleukin 17A [K05489]
  IL17B (130258904): interleukin 17B [K05490]
  IL17C (130258027): interleukin 17C [K05491]
  IL17D (130248683): interleukin 17D [K05492]
  130251364: interleukin 17F [K05494]
  GDF1 (130264605): growth differentiation factor 1 [K05495]
  BMP3 (130252709): bone morphogenetic protein 3 [K05496]
  MSTN (130255502): growth differentiation factor 8 [K05497]
  BMP15 (130252931): bone morphogenetic protein 15 [K05498]
  INHA (130255629): inhibin, alpha [K05500]
  GDF2 (130254796): growth differentiation factor 2 [K05503]
  GDF15 (130264521): growth differentiation factor 15 [K05504]
  130257666: C-X3-C motif chemokine 1 [K05508]
  130265238: C-C motif chemokine 19 [K05512]
  CCL28 (130265303): C-C motif chemokine 28 [K05513]
  130260924: C-C motif chemokine 1 [K05514]
  CD4 (130248364): T-cell surface glycoprotein CD4 [K06454]
  130252725: interleukin-8-like [K10030]
  130252726: interleukin-8-like [K10030]
  130252727: interleukin-8-like isoform X1 [K10030]
  CXCL12 (130254798): C-X-C motif chemokine 12 [K10031]
  CXCL14 (130258882): C-X-C motif chemokine 14 [K10033]
  130260832: C-C motif chemokine 4 homolog [K12964]
  130260833: C-C motif chemokine 4 homolog [K12964]
  TGFB1 (130266108): transforming growth factor beta-1 [K13375]
  TGFB2 (130251422): transforming growth factor beta-2 [K13376]
  TGFB3 (130253399): transforming growth factor beta-3 [K13377]
  ACVR1B (130265770): activin receptor type-1B [K13567; EC 2.7.11.30]
  ACVR1C (130255761): activin receptor type-1C [K13568; EC 2.7.11.30]
  BMPR1B (130252362): bone morphogenetic protein receptor type-1B isoform X1 [K13578; EC 2.7.11.30]
  ACVRL1 (130265769): serine/threonine-protein kinase receptor R3 [K13594; EC 2.7.11.30]
  ACVR2B (130250179): activin receptor type-2B isoform X1 [K13596; EC 2.7.11.30]
  CCL20 (130257045): C-C motif chemokine 20 [K14625]
  CCL21 (130265237): C-C motif chemokine 21 [K16062]
  BMP6 (130249711): bone morphogenetic protein 6 [K16620]
  BMP7 (130261394): bone morphogenetic protein 7 [K16621]
  130262184: bone morphogenetic protein 8 [K16622]
  GDF6 (130250186): growth differentiation factor 6 [K20012]
  GDF7 (130251555): growth differentiation factor 7 [K20013]
  IL16 (130257269): interleukin 16 [K22628]
  IL31RA (130264885): interleukin 31 receptor subunit alpha [K22630]
  IL34 (130257938): interleukin 34 [K22633]
  130263573: interleukin 20 [K22667]
  130255289: interferon lambda 2/3 [K22669]
  BMP10 (130261894): bone morphogenetic protein 10 [K22670]
  GDF9 (130258564): growth differentiation factor 9 [K22673]
  GDF10 (130255082): growth differentiation factor 10 [K22674]
  INHBB (130255559): inhibin beta B chain [K22687]
  130265691: inhibin beta C chain [K22688]
  130265710: inhibin beta E chain [K22689]
  EBI3 (130264555): interleukin 27 subunit beta [K24476]
  RELL1 (130252317): RELT-like protein [K26541]
  RELL2 (130258535): RELT-like protein [K26541]
